# LPERR06G06240 targets

Organism: Leersia perrieri
Source: PlantRegMap
Method: promoter scan with the factor's binding motif, no further support

Genes with the motif in their promoter (385):
EIF6, EPlLPEG00000000249, EPlLPEG00000000335, EPlLPEG00000000695, EPlLPEG00000001103, EPlLPEG00000001241, EPlLPEG00000001468, EPlLPEG00000001522, EPlLPEG00000001766, EPlLPEG00000001796, EPlLPEG00000001877, LPERR01G00180, LPERR01G00250, LPERR01G00930, LPERR01G00950, LPERR01G03570, LPERR01G04500, LPERR01G04710, LPERR01G05930, LPERR01G06490, LPERR01G06960, LPERR01G08780, LPERR01G09440, LPERR01G09730, LPERR01G09790,
LPERR01G10130, LPERR01G12430, LPERR01G12680, LPERR01G13240, LPERR01G13800, LPERR01G14580, LPERR01G15630, LPERR01G15660, LPERR01G15930, LPERR01G16060, LPERR01G16810, LPERR01G17190, LPERR01G18920, LPERR01G19390, LPERR01G19860, LPERR01G20780, LPERR01G21160, LPERR01G21180, LPERR01G23240, LPERR01G23330, LPERR01G23450, LPERR01G23460, LPERR01G24590, LPERR01G26690, LPERR01G27260,
LPERR01G27820, LPERR01G29070, LPERR01G30710, LPERR01G31620, LPERR01G33350, LPERR01G35040, LPERR01G37160, LPERR01G37690, LPERR01G38730, LPERR01G40150, LPERR01G40250, LPERR02G00050, LPERR02G00250, LPERR02G00270, LPERR02G00310, LPERR02G00390, LPERR02G00570, LPERR02G00770, LPERR02G01230, LPERR02G02060, LPERR02G04210, LPERR02G04520, LPERR02G04750, LPERR02G05390, LPERR02G06970,
LPERR02G07330, LPERR02G07410, LPERR02G07710, LPERR02G08250, LPERR02G09620, LPERR02G11580, LPERR02G12410, LPERR02G12780, LPERR02G13140, LPERR02G14920, LPERR02G15390, LPERR02G15580, LPERR02G16360, LPERR02G16960, LPERR02G17250, LPERR02G17270, LPERR02G17420, LPERR02G17670, LPERR02G18050, LPERR02G18490, LPERR02G18810, LPERR02G20580, LPERR02G23580, LPERR02G23710, LPERR02G25050,
LPERR02G26100, LPERR02G26540, LPERR02G26680, LPERR02G26960, LPERR02G29510, LPERR02G30110, LPERR02G31070, LPERR03G04360, LPERR03G05730, LPERR03G05850, LPERR03G05910, LPERR03G09780, LPERR03G10350, LPERR03G10660, LPERR03G12400, LPERR03G12410, LPERR03G13050, LPERR03G15370, LPERR03G15960, LPERR03G17720, LPERR03G17740, LPERR03G19590, LPERR03G19780, LPERR03G20430, LPERR03G21430,
LPERR03G22300, LPERR03G23280, LPERR03G23630, LPERR03G24500, LPERR03G24840, LPERR03G26840, LPERR03G26870, LPERR03G27170, LPERR03G31970, LPERR03G34500, LPERR03G35510, LPERR04G00990, LPERR04G01100, LPERR04G01820, LPERR04G03030, LPERR04G03180, LPERR04G03390, LPERR04G03430, LPERR04G04360, LPERR04G05200, LPERR04G05250, LPERR04G05590, LPERR04G05670, LPERR04G05700, LPERR04G05740,
LPERR04G07250, LPERR04G08100, LPERR04G10580, LPERR04G10650, LPERR04G10700, LPERR04G12840, LPERR04G14820, LPERR04G15500, LPERR04G15670, LPERR04G17000, LPERR04G17430, LPERR04G19640, LPERR04G20040, LPERR04G21810, LPERR04G24390, LPERR04G25990, LPERR04G26160, LPERR04G26300, LPERR04G26400, LPERR05G00550, LPERR05G00700, LPERR05G02700, LPERR05G03440, LPERR05G04500, LPERR05G04510,
LPERR05G05300, LPERR05G07210, LPERR05G07710, LPERR05G08540, LPERR05G11080, LPERR05G11330, LPERR05G13260, LPERR05G14330, LPERR05G15190, LPERR05G15230, LPERR05G17170, LPERR05G17650, LPERR05G22690, LPERR05G22730, LPERR05G23110, LPERR05G23830, LPERR06G02330, LPERR06G02730, LPERR06G04710, LPERR06G06020, LPERR06G06150, LPERR06G06480, LPERR06G06790, LPERR06G08010, LPERR06G08640,
LPERR06G10730, LPERR06G10880, LPERR06G11330, LPERR06G11610, LPERR06G11650, LPERR06G13090, LPERR06G14400, LPERR06G14580, LPERR06G14960, LPERR06G15340, LPERR06G17090, LPERR06G17540, LPERR06G18990, LPERR06G19060, LPERR06G19430, LPERR06G20520, LPERR06G23050, LPERR07G00220, LPERR07G01110, LPERR07G01260, LPERR07G01340, LPERR07G02020, LPERR07G02190, LPERR07G03300, LPERR07G06000,
LPERR07G07420, LPERR07G07820, LPERR07G08600, LPERR07G08770, LPERR07G08970, LPERR07G09030, LPERR07G09390, LPERR07G09740, LPERR07G09820, LPERR07G09970, LPERR07G11910, LPERR07G12650, LPERR07G14120, LPERR07G14790, LPERR07G14890, LPERR07G17140, LPERR07G17940, LPERR07G19430, LPERR07G19620, LPERR07G20980, LPERR07G21600, LPERR07G22620, LPERR07G22630, LPERR07G23090, LPERR08G00390,
LPERR08G01720, LPERR08G02130, LPERR08G02920, LPERR08G02990, LPERR08G03150, LPERR08G03290, LPERR08G03370, LPERR08G06590, LPERR08G06800, LPERR08G07270, LPERR08G07330, LPERR08G07970, LPERR08G09060, LPERR08G09200, LPERR08G09540, LPERR08G10090, LPERR08G11030, LPERR08G12170, LPERR08G12900, LPERR08G14400, LPERR08G15790, LPERR08G17030, LPERR08G18210, LPERR08G18580, LPERR08G18930,
LPERR08G19450, LPERR08G19960, LPERR08G20380, LPERR08G20420, LPERR09G00620, LPERR09G00980, LPERR09G01170, LPERR09G01570, LPERR09G02080, LPERR09G02090, LPERR09G03060, LPERR09G03720, LPERR09G04030, LPERR09G04290, LPERR09G06410, LPERR09G06570, LPERR09G12020, LPERR09G13950, LPERR09G13960, LPERR09G14510, LPERR09G14760, LPERR10G00970, LPERR10G01820, LPERR10G02800, LPERR10G03190,
LPERR10G03240, LPERR10G03390, LPERR10G04480, LPERR10G04800, LPERR10G04910, LPERR10G05240, LPERR10G05250, LPERR10G06200, LPERR10G06850, LPERR10G07080, LPERR10G07900, LPERR10G08380, LPERR10G09940, LPERR10G10720, LPERR10G12240, LPERR10G12950, LPERR10G14740, LPERR10G15120, LPERR11G00070, LPERR11G00750, LPERR11G01280, LPERR11G01290, LPERR11G01940, LPERR11G03120, LPERR11G05210,
LPERR11G05460, LPERR11G05700, LPERR11G07090, LPERR11G07130, LPERR11G07230, LPERR11G08230, LPERR11G10010, LPERR11G10360, LPERR11G10550, LPERR11G11520, LPERR11G11740, LPERR11G12110, LPERR11G12120, LPERR11G12230, LPERR11G12270, LPERR11G12850, LPERR11G12970, LPERR11G13030, LPERR11G13310, LPERR11G14440, LPERR11G15730, LPERR11G16060, LPERR11G16270, LPERR11G16970, LPERR11G17460,
LPERR11G17590, LPERR11G18520, LPERR11G18690, LPERR11G18940, LPERR11G19200, LPERR11G19740, LPERR11G19940, LPERR12G00360, LPERR12G00410, LPERR12G01000, LPERR12G01910, LPERR12G02070, LPERR12G02330, LPERR12G03070, LPERR12G05480, LPERR12G06080, LPERR12G06270, LPERR12G06330, LPERR12G07170, LPERR12G08410, LPERR12G08980, LPERR12G09240, LPERR12G09860, LPERR12G10910, LPERR12G11050,
LPERR12G11490, LPERR12G11900, LPERR12G11960, LPERR12G12440, LPERR12G13740, LPERR12G15980, LPERR12G16120, LPERR12G16180, LPERR12G16620, LPERR12G17070
